One subsystem of EMBL GEMs Prochlorococcus marinus subsp pastoris str CCMP1986 MED4, a genome-scale metabolic model of Prochlorococcus marinus subsp pastoris str CCMP1986 MED4: 55 reactions and 24 genes.
The model file names no subsystems; reactions are grouped by the subsystem or pathway that their identifiers have in BiGG, VMH, KEGG or MetaCyc, so a group may be only a fragment of its pathway.

1. Adenylate kinase, EC 2.7.4.3
   AMP + ATP <=> 2 ADP  (cytosol)
   Genes: WP_011133167.1

2. ADPribose diphosphatase, EC 3.6.1.13
   ADPribose + H2O => AMP + 2 H+ + Alpha-D-Ribose 5-phosphate  (cytosol)
   Genes: WP_011131923.1

3. ATP amine hydrolysis (spontaneous), EC 3.5.4.18
   ATP + H+ + H2O => ITP + Ammonium  (cytosol)
   Genes: none (spontaneous)

4. Nucleoside-triphosphatase (ITP), EC 3.6.1.5
   H2O + ITP => H+ + IDP + Phosphate  (cytosol)
   Genes: WP_011131657.1

5. Nucleoside triphosphate pyrophosphorylase (itp), EC 3.6.1.8
   H2O + ITP => H+ + IMP + Diphosphate  (cytosol)
   Genes: WP_011131916.1 or WP_011132183.1

6. Cytosine deaminase, EC 3.5.4.1
   Cytosine + H+ + H2O => Ammonium + Uracil  (cytosol)
   Genes: WP_011132551.1 or WP_011132938.1

7. Uracil phosphoribosyltransferase, EC 2.4.2.9
   5-Phospho-alpha-D-ribose 1-diphosphate + Uracil => Diphosphate + UMP  (cytosol)
   Genes: WP_011132410.1 or WP_011133062.1

8. UMP kinase, EC 2.7.4.4
   ATP + UMP <=> ADP + UDP  (cytosol)
   Genes: WP_011132157.1 or WP_011133218.1

9. Cytidylate kinase (CMP), EC 2.7.4.25
   ATP + CMP <=> ADP + CDP  (cytosol)
   Genes: WP_011132157.1 or WP_011133218.1

10. Nucleoside-diphosphate kinase (ATP:CDP), EC 2.7.4.6
   ATP + CDP <=> ADP + CTP  (cytosol)
   Genes: WP_011131684.1

11. Nucleoside-triphosphatase (CTP), EC 3.6.1.5
   CTP + H2O => CDP + H+ + Phosphate  (cytosol)
   Genes: WP_011131657.1

12. Pyruvate kinase(4), EC 2.7.1.40
   CDP + H+ + Phosphoenolpyruvate => CTP + Pyruvate  (cytosol)
   Genes: WP_011132545.1

13. Nucleoside triphosphate pyrophosphorylase (ctp), EC 3.6.1.8
   CTP + H2O => CMP + H+ + Diphosphate  (cytosol)
   Genes: WP_011133311.1

14. Ribonucleoside-diphosphate reductase (CDP) (glutaredoxin)
   CDP + Glutaredoxin (reduced) => DCDP + Glutaredoxin (oxidized) + H2O  (cytosol)

15. Cytidylate kinase (dCMP), EC 2.7.4.25
   ATP + DCMP <=> ADP + DCDP  (cytosol)
   Genes: WP_011132157.1

16. Nucleoside-diphosphate kinase (ATP:dCDP), EC 2.7.4.6
   ATP + DCDP <=> ADP + DCTP  (cytosol)
   Genes: WP_011131684.1

17. DCTP deaminase, EC 3.5.4.13
   DCTP + H+ + H2O => DUTP + Ammonium  (cytosol)
   Genes: WP_011131882.1

18. DUTP diphosphatase, EC 3.6.1.23
   DUTP + H2O => DUMP + H+ + Diphosphate  (cytosol)
   Genes: WP_011133311.1

19. Thymidylate synthase, EC 2.1.1.45
   DUMP + 5,10-Methylenetetrahydrofolate => 7,8-Dihydrofolate + DTMP  (cytosol)
   Genes: WP_011131881.1

20. DTMP kinase, EC 2.7.4.9
   ATP + DTMP <=> ADP + DTDP  (cytosol)
   Genes: WP_011131769.1

21. Nucleoside-diphosphate kinase (ATP:dTDP), EC 2.7.4.6
   ATP + DTDP <=> ADP + DTTP  (cytosol)
   Genes: WP_011131684.1

22. Nucleoside triphosphate pyrophosphorylase (dttp), EC 3.6.1.19
   DTTP + H2O => DTMP + H+ + Diphosphate  (cytosol)
   Genes: WP_011133311.1

23. Uridylate kinase (dUMP), EC 2.7.4.9
   ATP + DUMP <=> ADP + DUDP  (cytosol)
   Genes: WP_011132157.1

24. Nucleoside-diphosphate kinase (ATP:dUDP), EC 2.7.4.6
   ATP + DUDP <=> ADP + DUTP  (cytosol)
   Genes: WP_011131684.1

25. Nucleoside triphosphate pyrophosphorylase (dctp), EC 3.6.1.65
   DCTP + H2O => DCMP + H+ + Diphosphate  (cytosol)
   Genes: WP_011133311.1

26. GTP amine hydrolysis (spontaneous)
   GTP + H+ + H2O => Ammonium + XTP  (cytosol)
   Genes: none (spontaneous)

27. Nucleoside triphosphate pyrophosphorylase (xtp), EC 3.6.1.66
   H2O + XTP => H+ + Diphosphate + Xanthosine 5'-phosphate  (cytosol)
   Genes: WP_011131916.1 or WP_011132183.1

28. Nucleoside-diphosphate kinase (ATP:GDP), EC 2.7.4.6
   ATP + GDP <=> ADP + GTP  (cytosol)
   Genes: WP_011131684.1

29. Nucleoside-diphosphate kinase (ATP:UDP), EC 2.7.4.6
   ATP + UDP <=> ADP + UTP  (cytosol)
   Genes: WP_011131684.1

30. Nucleoside triphosphate pyrophosphorylase (utp), EC 3.6.1.8
   H2O + UTP => H+ + Diphosphate + UMP  (cytosol)
   Genes: WP_011133311.1

31. Nicotinate-nucleotide adenylyltransferase, EC 2.7.7.18
   ATP + H+ + Nicotinate D-ribonucleotide <=> Deamino-NAD+ + Diphosphate  (cytosol)
   Genes: WP_011133074.1

32. 5'-nucleotidase (CMP), EC 3.1.3.91
   CMP + H2O => Cytidine + Phosphate  (cytosol)
   Genes: WP_011132905.1

33. Cytidine kinase (GTP), EC 2.7.1.48
   Cytidine + GTP => CMP + GDP + H+  (cytosol)
   Genes: WP_011132621.1

34. 5'-nucleotidase (AMP), EC 3.1.3.5
   AMP + H2O => Adenosine + Phosphate  (cytosol)
   Genes: WP_011132905.1

35. Adenosine kinase, EC 2.7.1.74
   Adenosine + ATP => ADP + AMP + H+  (cytosol)
   Genes: WP_011132140.1

36. Purine-nucleoside phosphorylase (Adenosine), EC 2.4.2.1
   Adenosine + Phosphate <=> Adenine + Alpha-D-Ribose 1-phosphate  (cytosol)

37. Adenine phosphoribosyltransferase, EC 2.4.2.8
   Adenine + 5-Phospho-alpha-D-ribose 1-diphosphate => AMP + Diphosphate  (cytosol)
   Genes: WP_011132755.1

38. Nucleoside-triphosphatase (GTP), EC 3.6.5.6
   GTP + H2O => GDP + H+ + Phosphate  (cytosol)
   Genes: WP_011131657.1

39. Nucleoside triphosphate pyrophosphorylase (gtp), EC 3.6.1.8
   GTP + H2O => GMP + H+ + Diphosphate  (cytosol)
   Genes: WP_011133311.1

40. Guanylate kinase (GMP:ATP), EC 2.7.4.8
   ATP + GMP <=> ADP + GDP  (cytosol)
   Genes: WP_011132103.1

41. Nucleoside triphosphate pyrophosphorylase (atp), EC 3.6.1.8
   ATP + H2O => AMP + H+ + Diphosphate  (cytosol)
   Genes: WP_011133311.1

42. Pyruvate kinase(2), EC 2.7.1.40
   H+ + Phosphoenolpyruvate + UDP => Pyruvate + UTP  (cytosol)
   Genes: WP_011132545.1

43. Pyruvate kinase(3), EC 2.7.1.40
   GDP + H+ + Phosphoenolpyruvate => GTP + Pyruvate  (cytosol)
   Genes: WP_011132545.1

44. Ribonucleoside-diphosphate reductase (ADP) (glutaredoxin)
   ADP + Glutaredoxin (reduced) => DADP + Glutaredoxin (oxidized) + H2O  (cytosol)

45. Deoxyadenylate kinase, EC 2.7.4.3
   ATP + DAMP <=> ADP + DADP  (cytosol)
   Genes: WP_011131940.1 or WP_011133167.1

46. Nucleoside-diphosphate kinase (ATP:dADP), EC 2.7.4.6
   ATP + DADP <=> ADP + DATP  (cytosol)
   Genes: WP_011131684.1

47. Nucleoside triphosphate pyrophosphorylase (datp), EC 3.6.1.19
   DATP + H2O => DAMP + H+ + Diphosphate  (cytosol)
   Genes: WP_011133311.1

48. Ribonucleoside-diphosphate reductase (GDP) (glutaredoxin)
   GDP + Glutaredoxin (reduced) => DGDP + Glutaredoxin (oxidized) + H2O  (cytosol)

49. Nucleoside-diphosphate kinase (ATP:dGDP), EC 2.7.4.6
   ATP + DGDP <=> ADP + DGTP  (cytosol)
   Genes: WP_011131684.1

50. Nucleoside triphosphate pyrophosphorylase (dgtp), EC 3.6.1.19
   DGTP + H2O => DGMP + H+ + Diphosphate  (cytosol)
   Genes: WP_011133311.1

51. 5'-nucleotidase (dGMP), EC 3.1.3.89
   DGMP + H2O => Deoxyguanosine + Phosphate  (cytosol)

52. Purine-nucleoside phosphorylase (Deoxyguanosine), EC 2.4.2.4
   Deoxyguanosine + Phosphate <=> 2-Deoxy-D-ribose 1-phosphate + Guanine  (cytosol)

53. Guanine phosphoribosyltransferase, EC 2.4.2.8
   Guanine + 5-Phospho-alpha-D-ribose 1-diphosphate => GMP + Diphosphate  (cytosol)
   Genes: WP_011132755.1

54. Uridine kinase  ATPUridine, EC 2.7.1.48
   ATP + Uridine => ADP + H+ + UMP  (cytosol)
   Genes: WP_011132621.1

55. Uridine kinase (GTP:Uridine), EC 2.7.1.48
   GTP + Uridine => GDP + H+ + UMP  (cytosol)
   Genes: WP_011132621.1

Genes: WP_011133167.1, WP_011132140.1, WP_011131923.1, WP_011132755.1, WP_011132551.1, WP_011132938.1, WP_011132621.1, WP_011132157.1, WP_011133218.1, WP_011131940.1, WP_011131882.1, WP_011131769.1, WP_011133311.1, WP_011132103.1, WP_011131684.1, WP_011133074.1, WP_011132905.1, WP_011131657.1, WP_011131916.1, WP_011132183.1, WP_011132545.1, WP_011131881.1, WP_011132410.1, WP_011133062.1

Subsystem: Nucleotide Salvage Pathway